Pyridoxine 5'-phosphate biosynthesis in Actinobacillus ureae ATCC 25976

Class: Cofactor biosynthesis. Proteins placed by automatic annotation (unreviewed entries).

Sub-pathway: pyridoxine 5'-phosphate from D-erythrose 4-phosphate
Step 3 of 5: phosphoserine transaminase (EC 2.6.1.52). Genes: serC (HMPREF0027_1261, E8KHE4)
  4-(phosphooxy)-L-threonine + 2-oxoglutarate = (R)-3-hydroxy-2-oxo-4-phosphooxybutanoate + L-glutamate [RHEA:16573]
  O-phospho-L-serine + 2-oxoglutarate = 3-phosphooxypyruvate + L-glutamate [RHEA:14329]
